# Amino acid metabolism > biosynthesis > serine family > glycine > serine hydroxymethyltransferase (SHM)

Organism: Schrenkiella parvula
Source: MapMan bin assignment (PLAZA 5.0)

Genes assigned to this bin (3):
- Sp1g30960
- Sp1g19530
- Sp7g11730

Identifier: 4.1.4.3.1
Parent bin: Amino acid metabolism > biosynthesis > serine family > glycine
